Photosynthesis > photophosphorylation > photosystem II > photosynthetic acclimation > non-photochemical quenching (NPQ) > qE/qZ-type quenching > pH-sensor protein (PsbS)
Magnolia biondii, MapMan bin assignment (PLAZA 5.0)

Identifier: 1.1.1.5.3.1.1
Parent bin: Photosynthesis > photophosphorylation > photosystem II > photosynthetic acclimation > non-photochemical quenching (NPQ) > qE/qZ-type quenching

Genes assigned to this bin (1):
- MBI16_g07664_MAGBIO
